Protein degradation > peptidase families > metallopeptidase activities
Galdieria sulphuraria, MapMan bin assignment (Mercator4 X4, Ensembl Plants 39)

Identifier: 19.5.5
Parent bin: Protein degradation > peptidase families
Child terms with annotated genes: Protein degradation > peptidase families > metallopeptidase activities > M3 protease (1); Protein degradation > peptidase families > metallopeptidase activities > M16 families (1); Protein degradation > peptidase families > metallopeptidase activities > M48 families (3); Protein degradation > peptidase families > metallopeptidase activities > aminopeptidase activities (11); Protein degradation > peptidase families > metallopeptidase activities > carboxypeptidase activities (4); Protein degradation > peptidase families > metallopeptidase activities > FtsH endopeptidase activities (7)

Protein degradation > peptidase families > metallopeptidase activities > M3 protease (1):
Gasu_00790

Protein degradation > peptidase families > metallopeptidase activities > M16 families (1):
- Gasu_10170 (insulysin)

Protein degradation > peptidase families > metallopeptidase activities > M48 families (3):
- Gasu_20520 (peptidase M48)
- Gasu_33610 (STE24 endopeptidase)
- Gasu_41070 (metallopeptidase)

Protein degradation > peptidase families > metallopeptidase activities > aminopeptidase activities (11):
Gasu_15170, Gasu_15220, Gasu_15870, Gasu_16140, Gasu_18760, Gasu_26180, Gasu_37340, Gasu_39050, Gasu_45000, Gasu_46210, Gasu_51440

Protein degradation > peptidase families > metallopeptidase activities > carboxypeptidase activities (4):
Gasu_59770, Gasu_47080, Gasu_56240, Gasu_62560

Protein degradation > peptidase families > metallopeptidase activities > FtsH endopeptidase activities (7):
- Gasu_06450 (prohibitin)
- Gasu_09840 (AAA-type ATPase)
- Gasu_12860 (AAA-type ATPase)
- Gasu_26790 (AAA-type ATPase)
- Gasu_40260
- Gasu_44770 (AAA-type ATPase)
- Gasu_58030 (AAA-type ATPase)
